Organism: Alkalihalobacillus alcalophilus ATCC 27647 = CGMCC 1.3604. Proteins placed by automatic annotation (unreviewed entries).

Sub-pathway: L-histidine from 5-phospho-alpha-D-ribose 1-diphosphate
Step 1 of 9: ATP phosphoribosyltransferase (EC 2.4.2.17). Genes: hisG (BALCAV_0209330, A0A094WID3)
  1-(5-phospho-beta-D-ribosyl)-ATP + diphosphate = 5-phospho-alpha-D-ribose 1-diphosphate + ATP [RHEA:18473]
Step 3 of 9: phosphoribosyl-AMP cyclohydrolase (EC 3.5.4.19); phosphoribosyl-ATP diphosphatase (EC 3.6.1.31). Genes: hisI (BALCAV_0209360, A0A094XFI9)
  1-(5-phospho-beta-D-ribosyl)-5'-AMP + H2O = 1-(5-phospho-beta-D-ribosyl)-5-[(5-phospho-beta-D-ribosylamino)methylideneamino]imidazole-4-carboxamide [RHEA:20049]
  1-(5-phospho-beta-D-ribosyl)-ATP + H2O = 1-(5-phospho-beta-D-ribosyl)-5'-AMP + diphosphate + H(+) [RHEA:22828]
Step 4 of 9: 1-(5-phosphoribosyl)-5-[(5-phosphoribosylamino)methylideneamino]imidazole-4-carboxamide isomerase (EC 5.3.1.16). Genes: hisA (BALCAV_0209350, A0A094WNK3)
  1-(5-phospho-beta-D-ribosyl)-5-[(5-phospho-beta-D-ribosylamino)methylideneamino]imidazole-4-carboxamide = 5-[(5-phospho-1-deoxy-D-ribulos-1-ylimino)methylamino]-1-(5-phospho-beta-D-ribosyl)imidazole-4-carboxamide [RHEA:15469]
Step 5 of 9: imidazole glycerol-phosphate synthase (EC 4.3.2.10). Genes: hisF (BALCAV_0209355, A0A094WID9)
  5-[(5-phospho-1-deoxy-D-ribulos-1-ylimino)methylamino]-1-(5-phospho-beta-D-ribosyl)imidazole-4-carboxamide + L-glutamine = D-erythro-1-(imidazol-4-yl)glycerol 3-phosphate + 5-amino-1-(5-phospho-beta-D-ribosyl)imidazole-4-carboxamide + L-glutamate + H(+) [RHEA:24793]
Step 5 of 9: imidazole glycerol-phosphate synthase (EC 4.3.2.10); glutaminase (EC 3.5.1.2). Genes: hisH (BALCAV_0209345, A0A094YVK9)
  5-[(5-phospho-1-deoxy-D-ribulos-1-ylimino)methylamino]-1-(5-phospho-beta-D-ribosyl)imidazole-4-carboxamide + L-glutamine = D-erythro-1-(imidazol-4-yl)glycerol 3-phosphate + 5-amino-1-(5-phospho-beta-D-ribosyl)imidazole-4-carboxamide + L-glutamate + H(+) [RHEA:24793]
  L-glutamine + H2O = L-glutamate + NH4(+) [RHEA:15889]
Step 6 of 9: imidazoleglycerol-phosphate dehydratase (EC 4.2.1.19). Genes: hisB (BALCAV_0209340, A0A094WL11)
  D-erythro-1-(imidazol-4-yl)glycerol 3-phosphate = 3-(imidazol-4-yl)-2-oxopropyl phosphate + H2O [RHEA:11040]
Step 7 of 9: histidinol-phosphate transaminase (EC 2.6.1.9). Genes: hisC (BALCAV_0200320, A0A094WMZ7)
  L-histidinol phosphate + 2-oxoglutarate = 3-(imidazol-4-yl)-2-oxopropyl phosphate + L-glutamate [RHEA:23744]
Step 8 of 9: histidinol-phosphatase (EC 3.1.3.15). Genes: BALCAV_0217845 (A0A094XBL2)
  L-histidinol phosphate + H2O = L-histidinol + phosphate [RHEA:14465]
Step 9 of 9: histidinol dehydrogenase (EC 1.1.1.23). Genes: hisD (BALCAV_0209335, A0A094XFI4)
  L-histidinol + 2 NAD(+) + H2O = L-histidine + 2 NADH + 3 H(+) [RHEA:20641]

Not placed at a step:
Other members. Genes: hisZ (BALCAV_0209325, A0A094WNJ9)

Pathway: L-histidine biosynthesis (amino-acid biosynthesis) in Alkalihalobacillus alcalophilus ATCC 27647 = CGMCC 1.3604.
